Organism: Oryza sativa japonica Nipponbare
Source: RiceCyc 3.0 (computationally predicted pathway/genome database)

Reactions in order:
1. chorismate => prephenate (EC 5.4.99.5)
   enzyme: chorismate mutase, encoded by LOC_Os08g34290.1 (LOC_OS08G34290.1), LOC_Os01g55870.1 (LOC_OS01G55870.1), LOC_Os02g08410.1 (LOC_OS02G08410.1), LOC_Os12g38900.1 (LOC_OS12G38900.1)
2. prephenate => phenylpyruvate + H2O + CO2 (EC 4.2.1.51)
   enzyme: unnamed (annotated "BSUBPHENYLSYN-PWY"), encoded by LOC_Os10g37980.1 (LOC_OS10G37980.1), LOC_Os01g34450.1 (LOC_OS01G34450.1), LOC_Os08g33260.1 (LOC_OS08G33260.1), LOC_Os07g32774.1 (LOC_OS07G32774.1), LOC_Os06g45930.1 (LOC_OS06G45930.1), LOC_Os04g55780.1 (LOC_OS04G55780.1)
   enzyme: prephenate dehydratase, encoded by LOC_Os09g39230.1 (LOC_OS09G39230.1), LOC_Os09g39260.1 (LOC_OS09G39260.1), LOC_Os07g49390.1 (LOC_OS07G49390.1), LOC_Os04g33390.1 (LOC_OS04G33390.1), LOC_Os03g17730.1 (LOC_OS03G17730.1)
3. phenylpyruvate + L-glutamate => L-phenylalanine + α-ketoglutarate (EC 2.6.1.57)
   enzyme: tyrosine transaminase, encoded by LOC_Os11g35040.1 (LOC_OS11G35040.1), LOC_Os06g23684.1 (LOC_OS06G23684.1), LOC_Os02g20360.1 (LOC_OS02G20360.1), LOC_Os02g19970.1 (LOC_OS02G19970.1), LOC_Os02g19924.1 (LOC_OS02G19924.1), LOC_Os01g65090.1 (LOC_OS01G65090.1)

Genes (21): LOC_Os08g34290.1, LOC_Os01g55870.1, LOC_Os02g08410.1, LOC_Os12g38900.1, LOC_Os10g37980.1, LOC_Os09g39230.1, LOC_Os09g39260.1, LOC_Os01g34450.1, LOC_Os08g33260.1, LOC_Os07g32774.1, LOC_Os07g49390.1, LOC_Os06g45930.1, LOC_Os04g33390.1, LOC_Os04g55780.1, LOC_Os03g17730.1, LOC_Os11g35040.1, LOC_Os06g23684.1, LOC_Os02g20360.1, LOC_Os02g19970.1, LOC_Os02g19924.1, LOC_Os01g65090.1

This is the pathway phenylalanine biosynthesis I

Identifier: PHESYN
Pathway class: Phenylalanine Biosynthesis
Linked pathways: chorismate -> chorismate biosynthesis
Expected taxonomic range: Fungi; Bacteria
Evidence: computational
